Organism: Beta vulgaris subsp. vulgaris
Source: MapMan bin assignment (MapMan store resource 534)

Genes assigned to this bin (1):
- bv4_089120_deet

MapMan bin: Protein modification > protein folding > nascent polypeptide chaperone (TF)
Identifier: 18.13.3
Parent bin: Protein modification > protein folding
